Ligand: GSTF1
Organism: Oryza sativa Japonica Group
Protein name: Probable glutathione S-transferase GSTF1

Receptors in cell-cell communication lists:
C7J409: listed by PlantPhoneDB; from orthologs
Os01g0364100: listed by PlantPhoneDB; from orthologs
Os02g0111600: listed by PlantPhoneDB; from orthologs
Os02g0807800: listed by PlantPhoneDB; from orthologs
Os03g0225700: listed by PlantPhoneDB; from orthologs
Os06g0170100: listed by PlantPhoneDB; from orthologs
Os06g0705200: listed by PlantPhoneDB; from orthologs
Os09g0561600: listed by PlantPhoneDB; from orthologs
Os09g0562600: listed by PlantPhoneDB; from orthologs
Q0DJ78: listed by PlantPhoneDB; from orthologs
Q0J111: listed by PlantPhoneDB; from orthologs
Q0J4N7: listed by PlantPhoneDB; from orthologs
Q0J9H6: listed by PlantPhoneDB; from orthologs
Q5VSC1: listed by PlantPhoneDB; from orthologs
Q5W6V9: listed by PlantPhoneDB; from orthologs
Q5Z8A9: listed by PlantPhoneDB; from orthologs
Q5Z8U0: listed by PlantPhoneDB; from orthologs
Q653C0: listed by PlantPhoneDB; from orthologs
Q653D0: listed by PlantPhoneDB; from orthologs
Q653D1: listed by PlantPhoneDB; from orthologs
Q6K1S9: listed by PlantPhoneDB; from orthologs
Q6K4J3: listed by PlantPhoneDB; from orthologs
Q6Z8Y6: listed by PlantPhoneDB; from orthologs
Q6ZK05: listed by PlantPhoneDB; from orthologs
Q6ZK06: listed by PlantPhoneDB; from orthologs
Q7XKV8: listed by PlantPhoneDB; from orthologs
Q7XMP2: listed by PlantPhoneDB; from orthologs
Q84SY9: listed by PlantPhoneDB; from orthologs